One subsystem of EMBL GEMs Gordonia amarae NBRC 15530, a genome-scale metabolic model of Gordonia amarae NBRC 15530: 87 reactions and 58 genes.
The model file names no subsystems; reactions are grouped by the subsystem or pathway that their identifiers have in BiGG, VMH, KEGG or MetaCyc, so a group may be only a fragment of its pathway.

reaction | equation | compartment | EC | gene rule | PMID
Adenylate kinase | AMP + ATP <-> 2 ADP | cytosol | 2.7.4.3 | WP_005187663.1 | -
Adentylate kinase (GTP) | AMP + GTP <-> ADP + GDP | cytosol | 2.7.4.4 | WP_005187663.1 | -
Adenylate cyclase | ATP -> CAMP + Diphosphate | cytosol | 4.6.1.1 | WP_005182814.1 or WP_005186690.1 or WP_005192160.1 or WP_040514308.1 | -
3',5'-cyclic-nucleotide phosphodiesterase | CAMP + H2O -> AMP + H+ | cytosol | 3.1.4.53 | WP_005188196.1 or WP_040515367.1 | -
Ap4A synthetase | 2 ATP + H+ -> P1,P4-Bis(5'-adenosyl) tetraphosphate + Diphosphate | cytosol | 2.7.7 | WP_005193131.1 | -
Ap4A hydrolase | P1,P4-Bis(5'-adenosyl) tetraphosphate + H2O -> 2 ADP + 2 H+ | cytosol | 3.6.1.41 | WP_005183210.1 | -
ATP amine hydrolysis (spontaneous) | ATP + H+ + H2O -> ITP + Ammonium | cytosol | 3.5.4.18 | none (spontaneous) | -
Adentylate kinase (ITP) | AMP + ITP <-> ADP + IDP | cytosol | - | WP_005187663.1 | -
Nucleoside-triphosphatase (ITP) | H2O + ITP -> H+ + IDP + Phosphate | cytosol | 3.6.1.5 | WP_005185755.1 | -
Nucleoside triphosphate pyrophosphorylase (itp) | H2O + ITP -> H+ + IMP + Diphosphate | cytosol | 3.6.1.8 | WP_005192616.1 | -
5'-nucleotidase (IMP) | H2O + IMP -> Inosine + Phosphate | cytosol | 3.1.3.5 | WP_005185809.1 | -
Inosine hydrolase | H2O + Inosine -> Hypoxanthine + D-Ribose | cytosol | 3.2.2.8 | WP_005181694.1 | -
Hypoxanthine dehydrogenase | H2O + Hypoxanthine + NAD+ -> H+ + NADH + Xanthine | cytosol | 1.17.1.4 | WP_005189489.1 | -
Xanthine dehydrogenase | H2O + NAD+ + Xanthine -> H+ + NADH + Urate | cytosol | 1.17.1.4 | WP_005189489.1 or WP_005190819.1 | -
Hypoxanthine phosphoribosyltransferase (Hypoxanthine) | Hypoxanthine + 5-Phospho-alpha-D-ribose 1-diphosphate -> IMP + Diphosphate | cytosol | 2.4.2.8 | WP_005193094.1 | -
Purine-nucleoside phosphorylase (Deoxyinosine) | Deoxyinosine + Phosphate <-> 2-Deoxy-D-ribose 1-phosphate + Hypoxanthine | cytosol | 2.4.2.4 | - | -
Deoxyuridine phosphorylase | Deoxyuridine + Phosphate <-> 2-Deoxy-D-ribose 1-phosphate + Uracil | cytosol | 2.4.2.4 | WP_005186717.1 | -
Purine-nucleoside phosphorylase (Deoxyadenosine) | Deoxyadenosine + Phosphate <-> 2-Deoxy-D-ribose 1-phosphate + Adenine | cytosol | 2.4.2.1 | WP_005186717.1 | -
Thymidine phosphorylase | Phosphate + Thymidine <-> 2-Deoxy-D-ribose 1-phosphate + Thymine | cytosol | 2.4.2.4 | WP_005189751.1 | -
Adenine phosphoribosyltransferase | Adenine + 5-Phospho-alpha-D-ribose 1-diphosphate -> AMP + Diphosphate | cytosol | 2.4.2.8 | WP_005183259.1 | -
Purine-nucleoside phosphorylase (Adenosine) | Adenosine + Phosphate <-> Adenine + Alpha-D-Ribose 1-phosphate | cytosol | 2.4.2.1 | WP_005186717.1 | -
Dihydrouracil dehydrogenase (NAD) | 5,6-dihydrouracil + NAD+ <-> H+ + NADH + Uracil | cytosol | 1.3.1.1 | - | -
Uracil phosphoribosyltransferase | 5-Phospho-alpha-D-ribose 1-diphosphate + Uracil -> Diphosphate + UMP | cytosol | 2.4.2.9 | WP_005181278.1 or WP_005181372.1 or WP_083836979.1 | -
5'-nucleotidase (UMP) | H2O + UMP -> Phosphate + Uridine | cytosol | 3.1.3.5 | WP_005185809.1 or WP_005185867.1 or WP_005190867.1 | -
Uridine kinase  ATPUridine | ATP + Uridine -> ADP + H+ + UMP | cytosol | 2.7.1.48 | WP_050942733.1 | -
UMP kinase | ATP + UMP <-> ADP + UDP | cytosol | 2.7.4.4 | WP_005187277.1 or WP_040514289.1 | -
Uridine kinase (GTP:Uridine) | GTP + Uridine -> GDP + H+ + UMP | cytosol | 2.7.1.48 | WP_050942733.1 | -
Cytosine deaminase | Cytosine + H+ + H2O -> Ammonium + Uracil | cytosol | 3.5.4.1 | WP_005183506.1 or WP_040514488.1 | -
Cytidylate kinase (CMP) | ATP + CMP <-> ADP + CDP | cytosol | 2.7.4.25 | WP_040514289.1 | -
Nucleoside-diphosphate kinase (ATP:CDP) | ATP + CDP <-> ADP + CTP | cytosol | 2.7.4.6 | WP_005192227.1 | -
Nucleoside-triphosphatase (CTP) | CTP + H2O -> CDP + H+ + Phosphate | cytosol | 3.6.1.5 | WP_005185755.1 | -
Ribonucleoside-diphosphate reductase (CDP) | CDP + Reduced thioredoxin -> DCDP + H2O + Oxidized thioredoxin | cytosol | 1.17.4.1 | WP_005193494.1 or (WP_005192470.1 and WP_005192471.1) | -
Cytidylate kinase (dCMP) | ATP + DCMP <-> ADP + DCDP | cytosol | 2.7.4.25 | WP_040514289.1 | -
Nucleoside-diphosphate kinase (ATP:dCDP) | ATP + DCDP <-> ADP + DCTP | cytosol | 2.7.4.6 | WP_005192227.1 | -
DCTP deaminase | DCTP + H+ + H2O -> DUTP + Ammonium | cytosol | 3.5.4.13 | WP_040515546.1 | -
DUTP diphosphatase | DUTP + H2O -> DUMP + H+ + Diphosphate | cytosol | 3.6.1.23 | WP_005186210.1 or WP_040516014.1 | -
5'-nucleotidase (dUMP) | DUMP + H2O -> Deoxyuridine + Phosphate | cytosol | 3.1.3.89 | WP_005185809.1 or WP_005185867.1 or WP_005190867.1 | -
Thymidylate synthase | DUMP + 5,10-Methylenetetrahydrofolate -> 7,8-Dihydrofolate + DTMP | cytosol | 2.1.1.45 | WP_005187352.1 or WP_005192750.1 or WP_040516005.1 | -
DTMP kinase | ATP + DTMP <-> ADP + DTDP | cytosol | 2.7.4.9 | WP_005187774.1 | -
Nucleoside-diphosphate kinase (ATP:dTDP) | ATP + DTDP <-> ADP + DTTP | cytosol | 2.7.4.6 | WP_005192227.1 | -
Nucleoside triphosphate pyrophosphorylase (dttp) | DTTP + H2O -> DTMP + H+ + Diphosphate | cytosol | 3.6.1.19 | WP_005186210.1 | -
Nucleoside-diphosphate kinase (ATP:dUDP) | ATP + DUDP <-> ADP + DUTP | cytosol | 2.7.4.6 | WP_005192227.1 | -
Nucleoside triphosphate pyrophosphorylase (dctp) | DCTP + H2O -> DCMP + H+ + Diphosphate | cytosol | 3.6.1.65 | WP_005186210.1 or WP_005192407.1 | -
5'-nucleotidase (dCMP) | DCMP + H2O -> Deoxycytidine + Phosphate | cytosol | 3.1.3.89 | WP_005185809.1 | -
Nucleoside triphosphate pyrophosphorylase (ctp) | CTP + H2O -> CMP + H+ + Diphosphate | cytosol | 3.6.1.8 | WP_005186210.1 or WP_005192407.1 | -
Diguanylate cyclase | 2 GTP -> 2 Diphosphate + Cyclic diguanosine monophosphate | cytosol | - | WP_005182574.1 or WP_005182575.1 or WP_005182617.1 or WP_005182749.1 or WP_005188196.1 or WP_005188543.1 or WP_005193307.1 or WP_040516102.1 or WP_050942707.1 | -
GTP diphosphohydrolase | GTP + 2 H2O -> GMP + 2 H+ + 2 Phosphate | cytosol | 3.6.1.5 | WP_085949035.1 | -
Guanylate kinase (GMP:ATP) | ATP + GMP <-> ADP + GDP | cytosol | 2.7.4.8 | WP_083836796.1 | -
5'-nucleotidase (GMP) | GMP + H2O -> Guanosine + Phosphate | cytosol | 3.1.3.5 | WP_005185809.1 | -
Guanosine kinase | ATP + Guanosine -> ADP + GMP + H+ | cytosol | 2.7.1.73 | - | -
GTP amine hydrolysis (spontaneous) | GTP + H+ + H2O -> Ammonium + XTP | cytosol | - | none (spontaneous) | -
Nucleoside triphosphate pyrophosphorylase (xtp) | H2O + XTP -> H+ + Diphosphate + Xanthosine 5'-phosphate | cytosol | 3.6.1.66 | WP_005192616.1 | -
5'-nucleotidase (XMP) | H2O + Xanthosine 5'-phosphate -> Phosphate + Xanthosine | cytosol | 3.1.3.5 | WP_005185809.1 | -
Guanylate cyclase | GTP -> 3',5'-Cyclic GMP + Diphosphate | cytosol | 4.6.1.2 | WP_040514308.1 | -
3',5'-cyclic-nucleotide phosphodiesterase | 3',5'-Cyclic GMP + H2O -> GMP + H+ | cytosol | 3.1.4.35 | WP_040515367.1 | -
Guanine deaminase | Guanine + H+ + H2O -> Ammonium + Xanthine | cytosol | 3.5.4.3 | WP_005188465.1 or WP_083837110.1 | -
Linear diguanylate phosphodiesterase | H2O + 5-Phosphoguanylyl(3->5)guanosine -> 2 GMP + H+ | cytosol | - | - | -
Nucleoside-diphosphate kinase (ATP:GDP) | ATP + GDP <-> ADP + GTP | cytosol | 2.7.4.6 | WP_005192227.1 | -
Nucleoside-diphosphate kinase (ATP:UDP) | ATP + UDP <-> ADP + UTP | cytosol | 2.7.4.6 | WP_005192227.1 | -
Nucleoside triphosphate pyrophosphorylase (utp) | H2O + UTP -> H+ + Diphosphate + UMP | cytosol | 3.6.1.8 | WP_005186210.1 | -
Nicotinate-nucleotide adenylyltransferase | ATP + H+ + Nicotinate D-ribonucleotide <-> Deamino-NAD+ + Diphosphate | cytosol | 2.7.7.18 | WP_005182002.1 | -
5'-nucleotidase (CMP) | CMP + H2O -> Cytidine + Phosphate | cytosol | 3.1.3.91 | WP_005185809.1 | -
Cytidine deaminase | Cytidine + H+ + H2O -> Ammonium + Uridine | cytosol | 3.5.4.5 | WP_040515490.1 | -
ATP:cytidine 5'-phosphotransferase | ATP + Cytidine -> ADP + CMP + H+ | cytosol | 2.7.1.48 | WP_050942733.1 | -
Cytidine kinase (GTP) | Cytidine + GTP -> CMP + GDP + H+ | cytosol | 2.7.1.48 | WP_050942733.1 | -
5'-nucleotidase (AMP) | AMP + H2O -> Adenosine + Phosphate | cytosol | 3.1.3.5 | WP_005185809.1 | -
Adenosine deaminase | Adenosine + H+ + H2O -> Inosine + Ammonium | cytosol | 3.5.4.4 | WP_005189754.1 | -
Adenosine kinase | Adenosine + ATP -> ADP + AMP + H+ | cytosol | 2.7.1.74 | WP_005186956.1 | -
Nucleoside-triphosphatase (GTP) | GTP + H2O -> GDP + H+ + Phosphate | cytosol | 3.6.5.6 | WP_005185755.1 | -
Nucleoside triphosphate pyrophosphorylase (gtp) | GTP + H2O -> GMP + H+ + Diphosphate | cytosol | 3.6.1.8 | WP_005186210.1 | -
Nucleoside triphosphate pyrophosphorylase (atp) | ATP + H2O -> AMP + H+ + Diphosphate | cytosol | 3.6.1.8 | WP_005186210.1 | -
Nucleoside triphosphate tripolyhydrolase | GTP + H2O -> Guanosine + Inorganic triphosphate | cytosol | - | WP_040514088.1 | -
Ribonucleoside-diphosphate reductase (ADP) | ADP + Reduced thioredoxin -> DADP + H2O + Oxidized thioredoxin | cytosol | 1.17.4.1 | WP_005193494.1 | -
Nucleoside-diphosphate kinase (ATP:dADP) | ATP + DADP <-> ADP + DATP | cytosol | 2.7.4.6 | WP_005192227.1 | -
DATP amine hydrolysis (spontaneous) | DATP + H+ + H2O -> DITP + Ammonium | cytosol | - | none (spontaneous) | -
Nucleoside triphosphate pyrophosphorylase (ditp) | DITP + H2O -> DIMP + H+ + Diphosphate | cytosol | 3.6.1.66 | WP_005192616.1 | -
5'-nucleotidase (dIMP) | DIMP + H2O -> Deoxyinosine + Phosphate | cytosol | - | WP_005185809.1 | -
Nucleoside triphosphate pyrophosphorylase (datp) | DATP + H2O -> DAMP + H+ + Diphosphate | cytosol | 3.6.1.19 | WP_005186210.1 | -
5'-nucleotidase (dAMP) | DAMP + H2O -> Deoxyadenosine + Phosphate | cytosol | 3.1.3.89 | WP_005185809.1 | -
Ribonucleoside-diphosphate reductase (GDP) | GDP + Reduced thioredoxin -> DGDP + H2O + Oxidized thioredoxin | cytosol | 1.17.4.1 | WP_005193494.1 or (WP_005192470.1 and WP_005192471.1) | -
Deoxyguanylate kinase (dGMP:ATP) | ATP + DGMP <-> ADP + DGDP | cytosol | 2.7.4.8 | WP_083836796.1 | -
Nucleoside-diphosphate kinase (ATP:dGDP) | ATP + DGDP <-> ADP + DGTP | cytosol | 2.7.4.6 | WP_005192227.1 | -
Nucleoside triphosphate pyrophosphorylase (dgtp) | DGTP + H2O -> DGMP + H+ + Diphosphate | cytosol | 3.6.1.19 | WP_005186210.1 | -
5'-nucleotidase (dGMP) | DGMP + H2O -> Deoxyguanosine + Phosphate | cytosol | 3.1.3.89 | WP_005185809.1 | -
Nucleoside triphosphate tripolyhydrolase | DGTP + H2O -> Deoxyguanosine + Inorganic triphosphate | cytosol | 3.1.5.1 | WP_040514088.1 | -
Ribonucleoside-diphosphate reductase (UDP) | Reduced thioredoxin + UDP -> DUDP + H2O + Oxidized thioredoxin | cytosol | 1.17.4.1 | WP_005193494.1 | -
Thymidine kinase (ATP:thymidine) | ATP + Thymidine -> ADP + DTMP + H+ | cytosol | 2.7.1.21 | - | -

Subsystem: Nucleotide Salvage Pathway